L-rhamnose metabolism in Kluyvera georgiana ATCC 51603

Class: Carbohydrate metabolism. Proteins placed by automatic annotation (unreviewed entries).

Member: L-rhamnose mutarotase (EC 5.1.3.32). Genes: rhaM (M989_00068, A0A1B7K8I5)
  alpha-L-rhamnose = beta-L-rhamnose [RHEA:25584]
